Phosphatidylcholine biosynthesis in Ictidomys tridecemlineatus

Class: Phospholipid metabolism. Proteins placed by automatic annotation (unreviewed entries).

Sub-pathway: phosphatidylcholine from phosphocholine
Step 1 of 2: choline-phosphate cytidylyltransferase (EC 2.7.7.15). Genes: PCYT1B (I3MNS1), PCYT1A (I3MRW5)
  phosphocholine + CTP + H(+) = CDP-choline + diphosphate [RHEA:18997]

Not placed at a step:
Member: phosphatidylethanolamine N-methyltransferase (EC 2.1.1.17); phosphatidyl-N-methylethanolamine N-methyltransferase (EC 2.1.1.71). Genes: PEMT (A0A287D1N9)
  a 1,2-diacyl-sn-glycero-3-phosphoethanolamine + S-adenosyl-L-methionine = a 1,2-diacyl-sn-glycero-3-phospho-N-methylethanolamine + S-adenosyl-L-homocysteine + H(+) [RHEA:11164]
  a 1,2-diacyl-sn-glycero-3-phospho-N-methylethanolamine + S-adenosyl-L-methionine = a 1,2-diacyl-sn-glycero-3-phospho-N,N-dimethylethanolamine + S-adenosyl-L-homocysteine + H(+) [RHEA:32735]
  a 1,2-diacyl-sn-glycero-3-phospho-N,N-dimethylethanolamine + S-adenosyl-L-methionine = a 1,2-diacyl-sn-glycero-3-phosphocholine + S-adenosyl-L-homocysteine + H(+) [RHEA:32739]
  1,2-di-(9Z,12Z,15Z-octadecatrienoyl)-sn-glycero-3-phospho-N-methylethanolamine + S-adenosyl-L-methionine = 1,2-di-(9Z,12Z,15Z-octadecatrienoyl)-sn-glycero-3-phospho-N,N-dimethylethanolamine + S-adenosyl-L-homocysteine + H(+) [RHEA:70755]
  1,2-di-(9Z,12Z-octadecadienoyl)-sn-glycero-3-phospho-N,N-dimethylethanolamine + S-adenosyl-L-methionine = 1,2-di-(9Z,12Z-octadecadienoyl)-sn-glycero-3-phosphocholine + S-adenosyl-L-homocysteine + H(+) [RHEA:70747]
  1,2-di-(9Z,12Z,15Z-octadecatrienoyl)-sn-glycero-3-phosphoethanolamine + S-adenosyl-L-methionine = 1,2-di-(9Z,12Z,15Z-octadecatrienoyl)-sn-glycero-3-phospho-N-methylethanolamine + S-adenosyl-L-homocysteine + H(+) [RHEA:70751]
  1,2-di-(9Z,12Z-octadecadienoyl)-sn-glycero-3-phospho-N-methylethanolamine + S-adenosyl-L-methionine = 1,2-di-(9Z,12Z-octadecadienoyl)-sn-glycero-3-phospho-N,N-dimethylethanolamine + S-adenosyl-L-homocysteine + H(+) [RHEA:70743]
  1,2-di-(9Z,12Z,15Z-octadecatrienoyl)-sn-glycero-3-phospho-N,N-dimethylethanolamine + S-adenosyl-L-methionine = 1,2-di-(9Z,12Z,15Z-octadecatrienoyl)-sn-glycero-3-phosphocholine + S-adenosyl-L-homocysteine + H(+) [RHEA:70759]
  1-hexadecanoyl-2-(4Z,7Z,10Z,13Z,16Z,19Z-docosahexaenoyl)-sn-glycero-3-phospho-N-methylethanolamine + S-adenosyl-L-methionine = 1-hexadecanoyl-2-(4Z,7Z,10Z,13Z,16Z,19Z-docosahexaenoyl)-sn-glycero-3-phospho-N,N-dimethylethanolamine + S-adenosyl-L-homocysteine + H(+) [RHEA:70767]
  1,2-di-(9Z-octadecenoyl)-sn-glycero-3-phospho-N,N-dimethylethanolamine + S-adenosyl-L-methionine = 1,2-di-(9Z-octadecenoyl)-sn-glycero-3-phosphocholine + S-adenosyl-L-homocysteine + H(+) [RHEA:70623]
  1-hexadecanoyl-2-(4Z,7Z,10Z,13Z,16Z,19Z-docosahexaenoyl)-sn-glycero-3-phosphoethanolamine + S-adenosyl-L-methionine = 1-hexadecanoyl-2-(4Z,7Z,10Z,13Z,16Z,19Z-docosahexaenoyl)-sn-glycero-3-phospho-N-methylethanolamine + S-adenosyl-L-homocysteine + H(+) [RHEA:70763]
  1,2-di-(9Z-octadecenoyl)-sn-glycero-3-phosphoethanolamine + S-adenosyl-L-methionine = 1,2-di-(9Z-octadecenoyl)-sn-glycero-3-phospho-N-methylethanolamine + S-adenosyl-L-homocysteine + H(+) [RHEA:70619]
  1-hexadecanoyl-2-(4Z,7Z,10Z,13Z,16Z,19Z-docosahexaenoyl)-sn-glycero-3-phospho-N,N-dimethylethanolamine + S-adenosyl-L-methionine = 1-hexadecanoyl-2-(4Z,7Z,10Z,13Z,16Z,19Z-docosahexaenoyl)-sn-glycero-3-phosphocholine + S-adenosyl-L-homocysteine + H(+) [RHEA:70771]
  1,2-di-(9Z-octadecenoyl)-sn-glycero-3-phospho-N-methylethanolamine + S-adenosyl-L-methionine = 1,2-di-(9Z-octadecenoyl)-sn-glycero-3-phospho-N,N-dimethylethanolamine + S-adenosyl-L-homocysteine + H(+) [RHEA:46112]
  1,2-di-(9Z,12Z-octadecadienoyl)-sn-glycero-3-phosphoethanolamine + S-adenosyl-L-methionine = 1,2-di-(9Z,12Z-octadecadienoyl)-sn-glycero-3-phospho-N-methylethanolamine + S-adenosyl-L-homocysteine + H(+) [RHEA:70739]
Member: phosphatidylethanolamine N-methyltransferase (EC 2.1.1.17); phosphatidyl-N-methylethanolamine N-methyltransferase (EC 2.1.1.71). Genes: PEMT (I3N104)
  a 1,2-diacyl-sn-glycero-3-phosphoethanolamine + S-adenosyl-L-methionine = a 1,2-diacyl-sn-glycero-3-phospho-N-methylethanolamine + S-adenosyl-L-homocysteine + H(+) [RHEA:11164]
  a 1,2-diacyl-sn-glycero-3-phospho-N,N-dimethylethanolamine + S-adenosyl-L-methionine = a 1,2-diacyl-sn-glycero-3-phosphocholine + S-adenosyl-L-homocysteine + H(+) [RHEA:32739]
  a 1,2-diacyl-sn-glycero-3-phospho-N-methylethanolamine + S-adenosyl-L-methionine = a 1,2-diacyl-sn-glycero-3-phospho-N,N-dimethylethanolamine + S-adenosyl-L-homocysteine + H(+) [RHEA:32735]
  1,2-di-(9Z-octadecenoyl)-sn-glycero-3-phospho-N-methylethanolamine + S-adenosyl-L-methionine = 1,2-di-(9Z-octadecenoyl)-sn-glycero-3-phospho-N,N-dimethylethanolamine + S-adenosyl-L-homocysteine + H(+) [RHEA:46112]
  1-hexadecanoyl-2-(4Z,7Z,10Z,13Z,16Z,19Z-docosahexaenoyl)-sn-glycero-3-phospho-N,N-dimethylethanolamine + S-adenosyl-L-methionine = 1-hexadecanoyl-2-(4Z,7Z,10Z,13Z,16Z,19Z-docosahexaenoyl)-sn-glycero-3-phosphocholine + S-adenosyl-L-homocysteine + H(+) [RHEA:70771]
  1,2-di-(9Z,12Z-octadecadienoyl)-sn-glycero-3-phospho-N-methylethanolamine + S-adenosyl-L-methionine = 1,2-di-(9Z,12Z-octadecadienoyl)-sn-glycero-3-phospho-N,N-dimethylethanolamine + S-adenosyl-L-homocysteine + H(+) [RHEA:70743]
  1-hexadecanoyl-2-(4Z,7Z,10Z,13Z,16Z,19Z-docosahexaenoyl)-sn-glycero-3-phosphoethanolamine + S-adenosyl-L-methionine = 1-hexadecanoyl-2-(4Z,7Z,10Z,13Z,16Z,19Z-docosahexaenoyl)-sn-glycero-3-phospho-N-methylethanolamine + S-adenosyl-L-homocysteine + H(+) [RHEA:70763]
  1,2-di-(9Z,12Z,15Z-octadecatrienoyl)-sn-glycero-3-phospho-N,N-dimethylethanolamine + S-adenosyl-L-methionine = 1,2-di-(9Z,12Z,15Z-octadecatrienoyl)-sn-glycero-3-phosphocholine + S-adenosyl-L-homocysteine + H(+) [RHEA:70759]
  1,2-di-(9Z-octadecenoyl)-sn-glycero-3-phosphoethanolamine + S-adenosyl-L-methionine = 1,2-di-(9Z-octadecenoyl)-sn-glycero-3-phospho-N-methylethanolamine + S-adenosyl-L-homocysteine + H(+) [RHEA:70619]
  1,2-di-(9Z,12Z-octadecadienoyl)-sn-glycero-3-phosphoethanolamine + S-adenosyl-L-methionine = 1,2-di-(9Z,12Z-octadecadienoyl)-sn-glycero-3-phospho-N-methylethanolamine + S-adenosyl-L-homocysteine + H(+) [RHEA:70739]
  1,2-di-(9Z-octadecenoyl)-sn-glycero-3-phospho-N,N-dimethylethanolamine + S-adenosyl-L-methionine = 1,2-di-(9Z-octadecenoyl)-sn-glycero-3-phosphocholine + S-adenosyl-L-homocysteine + H(+) [RHEA:70623]
  1,2-di-(9Z,12Z,15Z-octadecatrienoyl)-sn-glycero-3-phospho-N-methylethanolamine + S-adenosyl-L-methionine = 1,2-di-(9Z,12Z,15Z-octadecatrienoyl)-sn-glycero-3-phospho-N,N-dimethylethanolamine + S-adenosyl-L-homocysteine + H(+) [RHEA:70755]
  1-hexadecanoyl-2-(4Z,7Z,10Z,13Z,16Z,19Z-docosahexaenoyl)-sn-glycero-3-phospho-N-methylethanolamine + S-adenosyl-L-methionine = 1-hexadecanoyl-2-(4Z,7Z,10Z,13Z,16Z,19Z-docosahexaenoyl)-sn-glycero-3-phospho-N,N-dimethylethanolamine + S-adenosyl-L-homocysteine + H(+) [RHEA:70767]
  1,2-di-(9Z,12Z-octadecadienoyl)-sn-glycero-3-phospho-N,N-dimethylethanolamine + S-adenosyl-L-methionine = 1,2-di-(9Z,12Z-octadecadienoyl)-sn-glycero-3-phosphocholine + S-adenosyl-L-homocysteine + H(+) [RHEA:70747]
  1,2-di-(9Z,12Z,15Z-octadecatrienoyl)-sn-glycero-3-phosphoethanolamine + S-adenosyl-L-methionine = 1,2-di-(9Z,12Z,15Z-octadecatrienoyl)-sn-glycero-3-phospho-N-methylethanolamine + S-adenosyl-L-homocysteine + H(+) [RHEA:70751]
Member: phosphatidylethanolamine N-methyltransferase (EC 2.1.1.17); phosphatidyl-N-methylethanolamine N-methyltransferase (EC 2.1.1.71). Genes: PEMT (I3M4W1)
  a 1,2-diacyl-sn-glycero-3-phosphoethanolamine + S-adenosyl-L-methionine = a 1,2-diacyl-sn-glycero-3-phospho-N-methylethanolamine + S-adenosyl-L-homocysteine + H(+) [RHEA:11164]
  a 1,2-diacyl-sn-glycero-3-phospho-N,N-dimethylethanolamine + S-adenosyl-L-methionine = a 1,2-diacyl-sn-glycero-3-phosphocholine + S-adenosyl-L-homocysteine + H(+) [RHEA:32739]
  a 1,2-diacyl-sn-glycero-3-phospho-N-methylethanolamine + S-adenosyl-L-methionine = a 1,2-diacyl-sn-glycero-3-phospho-N,N-dimethylethanolamine + S-adenosyl-L-homocysteine + H(+) [RHEA:32735]
  1,2-di-(9Z,12Z,15Z-octadecatrienoyl)-sn-glycero-3-phosphoethanolamine + S-adenosyl-L-methionine = 1,2-di-(9Z,12Z,15Z-octadecatrienoyl)-sn-glycero-3-phospho-N-methylethanolamine + S-adenosyl-L-homocysteine + H(+) [RHEA:70751]
  1,2-di-(9Z,12Z,15Z-octadecatrienoyl)-sn-glycero-3-phospho-N-methylethanolamine + S-adenosyl-L-methionine = 1,2-di-(9Z,12Z,15Z-octadecatrienoyl)-sn-glycero-3-phospho-N,N-dimethylethanolamine + S-adenosyl-L-homocysteine + H(+) [RHEA:70755]
  1-hexadecanoyl-2-(4Z,7Z,10Z,13Z,16Z,19Z-docosahexaenoyl)-sn-glycero-3-phosphoethanolamine + S-adenosyl-L-methionine = 1-hexadecanoyl-2-(4Z,7Z,10Z,13Z,16Z,19Z-docosahexaenoyl)-sn-glycero-3-phospho-N-methylethanolamine + S-adenosyl-L-homocysteine + H(+) [RHEA:70763]
  1,2-di-(9Z,12Z-octadecadienoyl)-sn-glycero-3-phospho-N,N-dimethylethanolamine + S-adenosyl-L-methionine = 1,2-di-(9Z,12Z-octadecadienoyl)-sn-glycero-3-phosphocholine + S-adenosyl-L-homocysteine + H(+) [RHEA:70747]
  1-hexadecanoyl-2-(4Z,7Z,10Z,13Z,16Z,19Z-docosahexaenoyl)-sn-glycero-3-phospho-N,N-dimethylethanolamine + S-adenosyl-L-methionine = 1-hexadecanoyl-2-(4Z,7Z,10Z,13Z,16Z,19Z-docosahexaenoyl)-sn-glycero-3-phosphocholine + S-adenosyl-L-homocysteine + H(+) [RHEA:70771]
  1,2-di-(9Z-octadecenoyl)-sn-glycero-3-phospho-N,N-dimethylethanolamine + S-adenosyl-L-methionine = 1,2-di-(9Z-octadecenoyl)-sn-glycero-3-phosphocholine + S-adenosyl-L-homocysteine + H(+) [RHEA:70623]
  1,2-di-(9Z-octadecenoyl)-sn-glycero-3-phospho-N-methylethanolamine + S-adenosyl-L-methionine = 1,2-di-(9Z-octadecenoyl)-sn-glycero-3-phospho-N,N-dimethylethanolamine + S-adenosyl-L-homocysteine + H(+) [RHEA:46112]
  1,2-di-(9Z,12Z,15Z-octadecatrienoyl)-sn-glycero-3-phospho-N,N-dimethylethanolamine + S-adenosyl-L-methionine = 1,2-di-(9Z,12Z,15Z-octadecatrienoyl)-sn-glycero-3-phosphocholine + S-adenosyl-L-homocysteine + H(+) [RHEA:70759]
  1,2-di-(9Z,12Z-octadecadienoyl)-sn-glycero-3-phospho-N-methylethanolamine + S-adenosyl-L-methionine = 1,2-di-(9Z,12Z-octadecadienoyl)-sn-glycero-3-phospho-N,N-dimethylethanolamine + S-adenosyl-L-homocysteine + H(+) [RHEA:70743]
  1-hexadecanoyl-2-(4Z,7Z,10Z,13Z,16Z,19Z-docosahexaenoyl)-sn-glycero-3-phospho-N-methylethanolamine + S-adenosyl-L-methionine = 1-hexadecanoyl-2-(4Z,7Z,10Z,13Z,16Z,19Z-docosahexaenoyl)-sn-glycero-3-phospho-N,N-dimethylethanolamine + S-adenosyl-L-homocysteine + H(+) [RHEA:70767]
  1,2-di-(9Z,12Z-octadecadienoyl)-sn-glycero-3-phosphoethanolamine + S-adenosyl-L-methionine = 1,2-di-(9Z,12Z-octadecadienoyl)-sn-glycero-3-phospho-N-methylethanolamine + S-adenosyl-L-homocysteine + H(+) [RHEA:70739]
  1,2-di-(9Z-octadecenoyl)-sn-glycero-3-phosphoethanolamine + S-adenosyl-L-methionine = 1,2-di-(9Z-octadecenoyl)-sn-glycero-3-phospho-N-methylethanolamine + S-adenosyl-L-homocysteine + H(+) [RHEA:70619]
